A KEGG organism pathway
Organism: Yokenella regensburgei (Prokaryotes > Bacteria > Enterobacteria > Yokenella)
Projected from a reference pathway through KEGG orthologs, so not all of it need apply to this organism.

Reaction sequence 1
1. L-Valine <=> 3-Methyl-2-oxobutanoic acid. L-Valine + 2-Oxoglutarate <=> 3-Methyl-2-oxobutanoic acid + L-Glutamate (R01214, EC 2.6.1.42). Catalysed by branched-chain amino acid aminotransferase: HEC60_18620.
2. 3-Methyl-2-oxobutanoic acid => 2-Dehydropantoate. 5,10-Methylenetetrahydrofolate + 3-Methyl-2-oxobutanoic acid + H2O <=> Tetrahydrofolate + 2-Dehydropantoate (R01226, EC 2.1.2.11). Catalysed by 3-methyl-2-oxobutanoate hydroxymethyltransferase: panB (HEC60_21860).
3. 2-Dehydropantoate <=> (R)-Pantoate. (R)-Pantoate + NADP+ <=> 2-Dehydropantoate + NADPH + H+ (R02472, EC 1.1.1.169). Catalysed by 2-dehydropantoate 2-reductase: panE (HEC60_22960).
4. New starting compound: L-Aspartate => beta-Alanine. L-Aspartate <=> beta-Alanine + CO2 (R00489, EC 4.1.1.11). Catalysed by aspartate 1-decarboxylase: panD (HEC60_21850).
5. (R)-Pantoate + beta-Alanine => Pantothenate. ATP + (R)-Pantoate + beta-Alanine <=> AMP + Diphosphate + Pantothenate (R02473, EC 6.3.2.1). Catalysed by pantoate--beta-alanine ligase: panC (HEC60_21855).

Reaction sequence 2
1. Pantothenate => D-4'-Phosphopantothenate. ATP + Pantothenate <=> ADP + D-4'-Phosphopantothenate (R03018, EC 2.7.1.33). Catalysed by type I pantothenate kinase: coaA (HEC60_19010).
2. D-4'-Phosphopantothenate => (R)-4'-Phosphopantothenoyl-L-cysteine. CTP + D-4'-Phosphopantothenate + L-Cysteine <=> CMP + Diphosphate + (R)-4'-Phosphopantothenoyl-L-cysteine (R04231, EC 6.3.2.5). Catalysed by phosphopantothenoylcysteine decarboxylase / phosphopantothenate---cysteine ligase: coaBC (HEC60_17445).
3. (R)-4'-Phosphopantothenoyl-L-cysteine => Pantetheine 4'-phosphate. (R)-4'-Phosphopantothenoyl-L-cysteine <=> Pantetheine 4'-phosphate + CO2 (R03269, EC 4.1.1.36). Catalysed by phosphopantothenoylcysteine decarboxylase / phosphopantothenate---cysteine ligase: coaBC.
4. Pantetheine 4'-phosphate <=> Dephospho-CoA. ATP + Pantetheine 4'-phosphate <=> Diphosphate + Dephospho-CoA (R03035, EC 2.7.7.3). Catalysed by pantetheine-phosphate adenylyltransferase: coaD (HEC60_17420).
5. Dephospho-CoA => CoA. ATP + Dephospho-CoA <=> ADP + CoA (R00130, EC 2.7.1.24). Catalysed by dephospho-CoA kinase: coaE (HEC60_21695).

Further reactions
Pantetheine 4'-phosphate <=> Dephospho-CoA. Dephospho-CoA + H2O <=> Pantetheine 4'-phosphate + AMP (R03036, EC 3.6.1.9). Catalysed by nucleoside triphosphate diphosphatase: mazG (HEC60_13565).
CoA + Apo-[acyl-carrier protein] => Acyl-carrier protein + Adenosine 3',5'-bisphosphate. CoA + Apo-[acyl-carrier protein] <=> Adenosine 3',5'-bisphosphate + Acyl-carrier protein (R01625, EC 2.7.8.7, 2.7.8.-). Catalysed by holo-[acyl-carrier protein] synthase: HEC60_12135; 4'-phosphopantetheinyl transferase: acpT (HEC60_22555).
Acyl-carrier protein => Pantetheine 4'-phosphate + Apo-[acyl-carrier protein]. Acyl-carrier protein + H2O <=> Pantetheine 4'-phosphate + Apo-[acyl-carrier protein] (R01623, EC 3.1.4.14). Catalysed by acyl carrier protein phosphodiesterase: acpH (HEC60_22850).
Pyruvate => (S)-2-Acetolactate. (S)-2-Acetolactate + CO2 <=> 2 Pyruvate (R00226, EC 2.2.1.6). Catalysed by acetolactate synthase I/II/III large subunit: HEC60_14170, ilvB (HEC60_17700), HEC60_18610, ilvI (HEC60_21575); acetolactate synthase I/III small subunit: ilvN (HEC60_17695), ilvN (HEC60_21580); acetolactate synthase II small subunit: ilvM (HEC60_18615).
(S)-2-Acetolactate => (R)-2,3-Dihydroxy-3-methylbutanoate. (R)-2,3-Dihydroxy-3-methylbutanoate + NADP+ <=> (S)-2-Acetolactate + NADPH + H+ (R04439, EC 1.1.1.86). Catalysed by ketol-acid reductoisomerase: ilvC (HEC60_18640).
(R)-2,3-Dihydroxy-3-methylbutanoate => 3-Methyl-2-oxobutanoic acid. (R)-2,3-Dihydroxy-3-methylbutanoate <=> 3-Methyl-2-oxobutanoic acid + H2O (R04441, EC 4.2.1.9). Catalysed by dihydroxy-acid dehydratase: ilvD (HEC60_18625).
5,6-Dihydrouracil => 3-Ureidopropionate. 5,6-Dihydrouracil + H2O <=> 3-Ureidopropionate (R02269, EC 3.5.2.2). Catalysed by dihydropyrimidinase: hydA (HEC60_20680).
Pantetheine => Pantetheine 4'-phosphate. ATP + Pantetheine <=> ADP + Pantetheine 4'-phosphate (R02971, EC 2.7.1.33). Catalysed by type I pantothenate kinase: coaA.
N-((R)-Pantothenoyl)-L-cysteine => (R)-4'-Phosphopantothenoyl-L-cysteine. ATP + N-((R)-Pantothenoyl)-L-cysteine <=> ADP + (R)-4'-Phosphopantothenoyl-L-cysteine (R04391, EC 2.7.1.33). Catalysed by type I pantothenate kinase: coaA.

Compounds on the reference map, across all species
CoA; Pyruvate; L-Aspartate; Adenosine 3',5'-bisphosphate; L-Cysteine; beta-Alanine; Uracil; 3-Methyl-2-oxobutanoic acid; L-Valine; Acyl-carrier protein; 5,6-Dihydrouracil; (R)-Pantoate; Spermine; Pantetheine; Pantothenate; Dephospho-CoA; 2-Dehydropantoate; (R)-4-Dehydropantoate; (R)-3,3-Dimethylmalate; Pantetheine 4'-phosphate; 3-Ureidopropionate; D-4'-Phosphopantothenate; Apo-[acyl-carrier protein]; N-((R)-Pantothenoyl)-L-cysteine; (R)-2,3-Dihydroxy-3-methylbutanoate; (R)-4'-Phosphopantothenoyl-L-cysteine; 3-Aminopropanal; Pantothenol; (S)-2-Acetolactate; (R)-4-Phosphopantoate

The pathway described above: Pantothenate and CoA biosynthesis - Yokenella regensburgei
KEGG pathway yre00770
Class: Metabolism > Metabolism of cofactors and vitamins

Modules complete in this genome
Valine/isoleucine biosynthesis, pyruvate => valine / 2-oxobutanoate => isoleucine (M00019)
Pantothenate biosynthesis, valine/L-aspartate => pantothenate (M00119)
Coenzyme A biosynthesis, pantothenate => CoA (M00120)

Related pathways
Glycolysis / Gluconeogenesis; Pyrimidine metabolism; Alanine, aspartate and glutamate metabolism; Cysteine and methionine metabolism; Arginine and proline metabolism; beta-Alanine metabolism; Propanoate metabolism
